CTP biosynthesis via salvage pathway in Macrococcoides goetzii

Class: Pyrimidine metabolism. Proteins placed by automatic annotation (unreviewed entries).

Sub-pathway: CTP from cytidine
Step 1 of 3: uridine/cytidine kinase (EC 2.7.1.48). Genes: udk (BFS35_001380, A0A2G5NTC0)
  uridine + ATP = UMP + ADP + H(+) [RHEA:16825]
  cytidine + ATP = CMP + ADP + H(+) [RHEA:24674]
